L-histidine degradation into L-glutamate in Chryseobacterium pennipullorum

Class: Amino-acid degradation. Proteins placed by automatic annotation (unreviewed entries).

Sub-pathway: N-formimidoyl-L-glutamate from L-histidine
Step 1 of 3: histidine ammonia-lyase (EC 4.3.1.3). Genes: hutH (DRF67_07415, A0A3D9B4Q3)
  L-histidine = trans-urocanate + NH4(+) [RHEA:21232]
Step 2 of 3: urocanate hydratase (EC 4.2.1.49). Genes: DRF67_01860 (A0A3D9BAD4)
  4-imidazolone-5-propanoate = trans-urocanate + H2O [RHEA:13101]

Sub-pathway: L-glutamate from N-formimidoyl-L-glutamate (hydrolase route)
Step 1 of 1: formimidoylglutamase (EC 3.5.3.8). Genes: hutG (DRF67_12300, A0A3D9B041)
  N-formimidoyl-L-glutamate + H2O = formamide + L-glutamate [RHEA:22492]
